Pentose phosphate pathway in Micrococcus cohnii

Class: Carbohydrate degradation. Proteins placed by automatic annotation (unreviewed entries).

Sub-pathway: D-glyceraldehyde 3-phosphate and beta-D-fructose 6-phosphate from D-ribose 5-phosphate and D-xylulose 5-phosphate (non-oxidative stage)
Step 2 of 3: transaldolase (EC 2.2.1.2). Genes: tal (HDA30_000721, A0A7W7M316)
  D-sedoheptulose 7-phosphate + D-glyceraldehyde 3-phosphate = D-erythrose 4-phosphate + beta-D-fructose 6-phosphate [RHEA:17053]

Sub-pathway: D-ribulose 5-phosphate from D-glucose 6-phosphate (oxidative stage)
Step 1 of 3: glucose-6-phosphate dehydrogenase (NADP(+)) (EC 1.1.1.49); glucose-6-phosphate dehydrogenase [NAD(P)(+)] (EC 1.1.1.363). Genes: zwf (HDA30_000719, A0A7W7M2W3)
  D-glucose 6-phosphate + NADP(+) = 6-phospho-D-glucono-1,5-lactone + NADPH + H(+) [RHEA:15841]
Step 2 of 3: 6-phosphogluconolactonase (EC 3.1.1.31). Genes: pgl (HDA30_000717, A0A7W7GN75)
  6-phospho-D-glucono-1,5-lactone + H2O = 6-phospho-D-gluconate + H(+) [RHEA:12556]
Step 3 of 3: phosphogluconate dehydrogenase (NADP(+)-dependent, decarboxylating) (EC 1.1.1.44). Genes: HDA30_000570 (A0A7W7M2Q0)
  6-phospho-D-gluconate + NADP(+) = D-ribulose 5-phosphate + CO2 + NADPH [RHEA:10116]
